XMP biosynthesis via de novo pathway in Agrococcus carbonis

Class: Purine metabolism. Proteins placed by automatic annotation (unreviewed entries).

Sub-pathway: XMP from IMP
Step 1 of 1: IMP dehydrogenase (EC 1.1.1.205). Genes: guaB (SAMN04489719_1947, A0A1H1QWB3)
  IMP + NAD(+) + H2O = XMP + NADH + H(+) [RHEA:11708]
